Organism: [Mannheimia] succiniciproducens MBEL55E. Proteins placed by automatic annotation (unreviewed entries).

Sub-pathway: protein N(6)-(lipoyl)lysine from lipoate
Step 1 of 2: lipoate--protein ligase (EC 6.3.1.20). Genes: lplA (MS1058, Q65TP5)
  L-lysyl-[lipoyl-carrier protein] + (R)-lipoate + ATP = N(6)-[(R)-lipoyl]-L-lysyl-[lipoyl-carrier protein] + AMP + diphosphate + H(+) [RHEA:49288]

Pathway: protein lipoylation via exogenous pathway (protein modification) in [Mannheimia] succiniciproducens MBEL55E.
